Iron-sulfur cluster biosynthesis in Blastomyces parvus

Class: Cofactor biosynthesis. Proteins placed by automatic annotation (unreviewed entries).

Other members. Genes: GX51_05362 (A0A2B7WWI9)
